CMP-3-deoxy-D-manno-octulosonate biosynthesis in Aerosticca soli

Class: Nucleotide-sugar biosynthesis. Proteins placed by automatic annotation (unreviewed entries).

Sub-pathway: CMP-3-deoxy-D-manno-octulosonate from 3-deoxy-D-manno-octulosonate and CTP
Step 1 of 1: 3-deoxy-manno-octulosonate cytidylyltransferase (EC 2.7.7.38). Genes: kdsB (ALSL_0453, A0A2Z6E302)
  3-deoxy-alpha-D-manno-oct-2-ulosonate + CTP = CMP-3-deoxy-beta-D-manno-octulosonate + diphosphate [RHEA:23448]
